23S rRNA modification in Sphaerochaeta pleomorpha Grapes

Genome GCF_000236685.1 (Spirochaetota); 6 of 12 orthologous groups present.

- RlmE, 23S rRNA U2552 (ribose-2'-O)-methylase RlmE/FtsJ (COG0293; EC 2.1.1.166): SPIGRAPES_RS10085 (WP_014270657.1, 201 aa)
- RlmK, 23S rRNA G2069 N7-methylase RlmK or C1962 C5-methylase RlmI (COG1092; EC 2.1.1.264): SPIGRAPES_RS06000 (WP_014269876.1, 748 aa), SPIGRAPES_RS14715 (WP_014271548.1, 407 aa), SPIGRAPES_RS16720 (WP_014271626.1, 894 aa)
- RlmL, 23S rRNA G2445 N2-methylase RlmL (COG0116; EC 2.1.1.173): SPIGRAPES_RS06000 (WP_014269876.1, 748 aa)
- RlmN, 23S rRNA A2503 and tRNA A37 adenine C2-methylase RlmN (COG0820; EC 2.1.1.192): SPIGRAPES_RS13435 (WP_014271294.1, 358 aa)
- RlhA, 23S rRNA C2501 and tRNA U34 5'-hydroxylation protein RlhA/YrrN/YrrO (COG0826): SPIGRAPES_RS00575 (WP_014268831.1, 417 aa), SPIGRAPES_RS11565 (WP_014270935.1, 750 aa)
- RluA, 23S rRNA- or tRNA-specific pseudouridine synthase RluA (COG0564; EC 5.4.99.28;EC 5.4.99.29): SPIGRAPES_RS01635 (WP_014269038.1, 317 aa), SPIGRAPES_RS03870 (WP_041384426.1, 245 aa), SPIGRAPES_RS09255 (WP_014270500.1, 230 aa), SPIGRAPES_RS11300 (WP_014270886.1, 434 aa)
Not found in this genome: RlmF (COG3129), RlmH (COG1576), RlmJ (COG2961), RlmM (COG2933), MrnC (COG1939), YhaM (COG3481)
